# Solute transport > channels > calcium-permeable channel (OSCA)

Organism: Brassica rapa
Source: MapMan bin assignment (PLAZA 5.0)

Genes assigned to this bin (21):
- BraA01t01288Z
- BraA01t02131Z
- BraA01t02688Z
- BraA01t03040Z
- BraA03t12183Z
- BraA03t12253Z
- BraA03t12439Z
- BraA03t13387Z
- BraA03t15711Z
- BraA05t21412Z
- BraA05t23172Z
- BraA06t24138Z
- BraA07t31160Z
- BraA08t33167Z
- BraA08t33539Z
- BraA08t34110Z
- BraA08t34406Z
- BraA08t35331Z
- BraA09t37276Z
- BraA09t39134Z
- BraA09t40204Z

Identifier: 24.3.7
Parent bin: Solute transport > channels
